Oxidative phosphorylation - Thermococcus aggregans
KEGG pathway tagg00190
Organism: Thermococcus aggregans (Prokaryotes > Archaea > Methanobacteriota > Thermococcus)
Genes are placed on KEGG's reference pathway by orthology. The organism may not use every step.
Only part of this genome's gene assignments is listed here.
Class: Metabolism > Energy metabolism

## Reactions
- Ubiquinone + NADH + H+ => Ubiquinol + NAD+. Ubiquinone + NADH + H+ + 4 H+ <=> Ubiquinol + NAD+ + 4 H+ (R11945, EC 7.1.1.2). Catalysed by NADH-quinone oxidoreductase subunit B: nuoB (NF865_02930); NADH-quinone oxidoreductase subunit D: NF865_02940; NADH-quinone oxidoreductase subunit I: nuoI (NF865_02945).
